Organism: Schrenkiella parvula
Source: MapMan bin assignment (PLAZA 5.0)

Genes assigned to this bin (1):
- Sp1g27630

MapMan bin: Secondary metabolism > terpenoids > mevalonate pathway > phosphomevalonate kinase
Identifier: 9.1.1.5
Parent bin: Secondary metabolism > terpenoids > mevalonate pathway
